A KEGG organism pathway
Organism: Faecalibacterium duncaniae A2165 (Prokaryotes > Bacteria > Clostridia > Faecalibacterium)
The steps and any description are KEGG's general ones. This genome's genes are matched to them by orthology.

Reactions:
  D-Glucose 1-phosphate => dTDP-glucose. dTTP + D-Glucose 1-phosphate <=> Diphosphate + dTDP-glucose (R02328, EC 2.7.7.24). Catalysed by glucose-1-phosphate thymidylyltransferase: rfbA (CG447_05940).
  dTDP-glucose => dTDP-4-oxo-6-deoxy-D-glucose. dTDP-glucose <=> dTDP-4-oxo-6-deoxy-D-glucose + H2O (R06513, EC 4.2.1.46). Catalysed by dTDP-glucose 4,6-dehydratase: rfbB (CG447_05930).

Name of this pathway: Acarbose and validamycin biosynthesis - Faecalibacterium duncaniae A2165
KEGG pathway fpra00525
Class: Metabolism > Biosynthesis of other secondary metabolites
